Organism: Cucumis sativus
Source: MapMan bin assignment (MapMan store resource 536)

Genes assigned to this bin (2):
- csav3_2g008440
- csav3_6g034270

MapMan bin: Protein biosynthesis > ribosome biogenesis > small ribosomal subunit (SSU) > SSU proteome > component eS8
Identifier: 17.1.3.1.10
Parent bin: Protein biosynthesis > ribosome biogenesis > small ribosomal subunit (SSU) > SSU proteome
